# Autophagy - other - Microtus oregoni (creeping vole)
KEGG pathway morg04136
Organism: Microtus oregoni (creeping vole) (Eukaryotes > Animals > Mammals > Rodents)
Projected from a reference pathway through KEGG orthologs, so not all of it need apply to this organism.
Class: Cellular Processes > Transport and catabolism

Autophagy is a degradative pathway for the removal of cytoplasmic materials in eukaryotic cells, and is characterized by the formation of a double-membrane structure called the autophagosome, either in a housekeeping capacity or during stress and senescence. The process of autophagy could be divided into several stages: induction, vesicle nucleation, elongation and closure, and fusion and digestion. Most essential autophagic machineries are conserved throughout eukaryotes (see map04140 for animals and map04138 for fungi). This map is for other eukaryotes including plants and protists, where autophagy related genes (ATGs) play similar roles in the life cycle. However, autophagy has been relatively less studied in lower eukaryotes.

## Interactions and regulation (reference wiring, genes placed by orthology)
- Key: -> activation, -| inhibition, => induced expression, =| repressed expression, --- binding, -+- dissociation, ..> indirect effect, -/- lost interaction, ... state change.
- Rptor/121444089 [RAPTOR] --- Mtor/121448014 [MTOR]
- Mtor/121448014 [MTOR] --- Mlst8
- the complex of Rptor/121444089 [RAPTOR] + Mtor/121448014 [MTOR] + Mlst8 -| the complex of Ulk2 + Atg13/121449319 [ATG13] + Atg101 (phosphorylation)
- the complex of Rptor/121444089 [RAPTOR] + Mtor/121448014 [MTOR] + Mlst8 -> Igbp1 group (Igbp1, 121442085 [IGBP1], 121444949 [IGBP1], 121445374 [IGBP1])
- Igbp1 group -> Ppp2ca/Ppp2cb
- Ppp2ca/Ppp2cb -| the complex of Ulk2 + Atg13/121449319 [ATG13] + Atg101 (dephosphorylation)
- Ulk2 -> Atg13/121449319 [ATG13]
- Atg13/121449319 [ATG13] --- Atg101
- Pik3c3/121441902 [PIK3C3] -> 1-Phosphatidyl-D-myo-inositol (phosphorylation)
- Atg10 -> Atg12/121445726 [ATG12]
- Atg5 --- Atg12/121445726 [ATG12]
- Atg16l1 --- the complex of Atg12/121445726 [ATG12] + Atg5
- the complex of Atg16l1 + Atg12/121445726 [ATG12] + Atg5 -> Gabarapl1 group (Gabarapl1, Gabarapl2, Gabarap, 121444801 [GABARAP], 121453954 [GABARAP], 121465014 [GABARAP]) (indirect effect)
- the complex of Atg16l1 + Atg12/121445726 [ATG12] + Atg5 -> Atg3
- Atg3 -> Gabarapl1 group
- Atg4c group (Atg4c, Atg4d, 121433413 [ATG4], 121436953 [ATG4], 121437123 [ATG4], 121446965 [ATG4]) -> Gabarapl1 group
- Atg4c group -| the complex of Gabarapl1 group + Phosphatidylethanolamine
- Atg7 -> Atg12/121445726 [ATG12]; Gabarapl1 group

## Genes
- 121441902: phosphatidylinositol 3-kinase catalytic subunit type 3 [K00914; EC 2.7.1.137]
- Pik3c3 (121453313): phosphatidylinositol 3-kinase catalytic subunit type 3 [K00914; EC 2.7.1.137]
- Ppp2ca (121457153): serine/threonine-protein phosphatase 2A catalytic subunit alpha isoform [K04382; EC 3.1.3.16]
- Ppp2cb (121462294): serine/threonine-protein phosphatase 2A catalytic subunit beta isoform isoform X1 [K04382; EC 3.1.3.16]
- Mtor (121441746): serine/threonine-protein kinase mTOR [K07203; EC 2.7.11.1]
- 121448014: serine/threonine-protein kinase mTOR [K07203; EC 2.7.11.1]
- Rptor (121436133): regulatory-associated protein of mTOR isoform X1 [K07204]
- 121444089: regulatory-associated protein of mTOR-like [K07204]
- Mlst8 (121463626): target of rapamycin complex subunit LST8 [K08266]
- Ulk2 (121456068): serine/threonine-protein kinase ULK2 isoform X1 [K08269; EC 2.7.11.1]
- Atg13 (121437610): autophagy-related protein 13 isoform X1 [K08331]
- 121449319: autophagy-related protein 13-like [K08331]
- Pik3r4 (121464448): phosphoinositide 3-kinase regulatory subunit 4 [K08333; EC 2.7.11.1]
- Becn1 (121442443): beclin-1 isoform X1 [K08334]
- 121445726: ubiquitin-like protein ATG12 isoform X1 [K08336]
- Atg12 (121453256): ubiquitin-like protein ATG12 [K08336]
- Atg7 (121466436): ubiquitin-like modifier-activating enzyme ATG7 isoform X1 [K08337]
- Atg5 (121450087): autophagy protein 5 [K08339]
- Gabarapl1 (121440542): gamma-aminobutyric acid receptor-associated protein-like 1 [K08341]
- 121444801: gamma-aminobutyric acid receptor-associated protein [K08341]
- Gabarapl2 (121447641): gamma-aminobutyric acid receptor-associated protein-like 2 [K08341]
- 121453954: gamma-aminobutyric acid receptor-associated protein-like [K08341]
- Gabarap (121456256): gamma-aminobutyric acid receptor-associated protein [K08341]
- 121465014: gamma-aminobutyric acid receptor-associated protein-like [K08341]
- 121433413: cysteine protease ATG4B [K08342; EC 3.4.22.-]
- 121436953: cysteine protease ATG4A isoform X1 [K08342; EC 3.4.22.-]
- 121437123: cysteine protease ATG4A-like isoform X1 [K08342; EC 3.4.22.-]
- 121446965: cysteine protease ATG4B [K08342; EC 3.4.22.-]
- Atg4c (121448224): cysteine protease ATG4C [K08342; EC 3.4.22.-]
- Atg4d (121451520): cysteine protease ATG4D isoform X1 [K08342; EC 3.4.22.-]
- Atg3 (121461734): ubiquitin-like-conjugating enzyme ATG3 [K08343]
- 121442085: immunoglobulin-binding protein 1b-like [K17606]
- Igbp1 (121443283): immunoglobulin-binding protein 1 [K17606]
- 121444949: immunoglobulin-binding protein 1-like [K17606]
- 121445374: immunoglobulin-binding protein 1-like [K17606]
- Atg10 (121455780): ubiquitin-like-conjugating enzyme ATG10 [K17888]
- Atg16l1 (121447160): autophagy-related protein 16-1 isoform X1 [K17890]
- Atg2b (121434320): autophagy-related protein 2 homolog B isoform X1 [K17906]
- Atg2a (121454280): autophagy-related protein 2 homolog A isoform X1 [K17906]
- Atg9b (121440027): autophagy-related protein 9B [K17907]
- Atg9a (121447246): autophagy-related protein 9A [K17907]
- Wipi1 (121436053): WD repeat domain phosphoinositide-interacting protein 1 isoform X1 [K17908]
- 121446026: WD repeat domain phosphoinositide-interacting protein 2 [K17908]
- 121464893: WD repeat domain phosphoinositide-interacting protein 2 [K17908]
- Atg101 (121444254): autophagy-related protein 101 [K19730]
